Protein lipoylation via exogenous pathway in Amycolatopsis balhimycina DSM 5908

Class: Protein modification. Proteins placed by automatic annotation (unreviewed entries).

Other members. Genes: DMA12_27720 (A0A428WB90)
